Organism: Fragaria vesca
Source: MapMan bin assignment (PLAZA 5.0)

Genes assigned to this bin (1):
- FvH4_4g00680

MapMan bin: Protein homeostasis > ubiquitin-proteasome system > 26S proteasome > 19S regulatory particle > non-ATPase components > regulatory component RPN2
Identifier: 19.2.5.2.2.2
Parent bin: Protein homeostasis > ubiquitin-proteasome system > 26S proteasome > 19S regulatory particle > non-ATPase components
